Pathway: Phenylalanine, tyrosine and tryptophan biosynthesis - Haemophilus ducreyi
KEGG pathway hdu00400
Organism: Haemophilus ducreyi (Prokaryotes > Bacteria > other Gammaproteobacteria > Haemophilus)
Projected from a reference pathway through KEGG orthologs, so not all of it need apply to this organism.
Class: Metabolism > Amino acid metabolism

Shikimate pathway, phosphoenolpyruvate + erythrose-4P => chorismate (module M00022, complete in this genome):
1. Phosphoenolpyruvate + D-Erythrose 4-phosphate => 2-Dehydro-3-deoxy-D-arabino-heptonate 7-phosphate. Phosphoenolpyruvate + D-Erythrose 4-phosphate + H2O <=> 2-Dehydro-3-deoxy-D-arabino-heptonate 7-phosphate + Orthophosphate (R01826, EC 2.5.1.54). Catalysed by 3-deoxy-7-phosphoheptulonate synthase: aroF (HD_0444), aroG (HD_1475).
2. 2-Dehydro-3-deoxy-D-arabino-heptonate 7-phosphate => 3-Dehydroquinate. 2-Dehydro-3-deoxy-D-arabino-heptonate 7-phosphate <=> 3-Dehydroquinate + Orthophosphate (R03083, EC 4.2.3.4). Catalysed by 3-dehydroquinate synthase: aroB (HD_0422).
3. 3-Dehydroquinate <=> 3-Dehydroshikimate. 3-Dehydroquinate <=> 3-Dehydroshikimate + H2O (R03084, EC 4.2.1.10). Catalysed by 3-dehydroquinate dehydratase II: aroQ (HD_0632).
4. 3-Dehydroshikimate <=> Shikimate. Shikimate + NADP+ <=> 3-Dehydroshikimate + NADPH + H+ (R02413, EC 1.1.1.25). Catalysed by shikimate dehydrogenase: aroE (HD_0415).
5. Shikimate => Shikimate 3-phosphate. ATP + Shikimate <=> ADP + Shikimate 3-phosphate (R02412, EC 2.7.1.71). Catalysed by shikimate kinase: aroK (HD_0423).
6. Shikimate 3-phosphate <=> 5-O-(1-Carboxyvinyl)-3-phosphoshikimate. Phosphoenolpyruvate + Shikimate 3-phosphate <=> Orthophosphate + 5-O-(1-Carboxyvinyl)-3-phosphoshikimate (R03460, EC 2.5.1.19). Catalysed by 3-phosphoshikimate 1-carboxyvinyltransferase: aroA (HD_1383).
7. 5-O-(1-Carboxyvinyl)-3-phosphoshikimate => Chorismate. 5-O-(1-Carboxyvinyl)-3-phosphoshikimate <=> Chorismate + Orthophosphate (R01714, EC 4.2.3.5). Catalysed by chorismate synthase: aroC (HD_1274).

Further reactions:
- Chorismate <=> Prephenate (R01715, EC 5.4.99.5). Catalysed by chorismate mutase / prephenate dehydratase: pheA (HD_0873).
- Prephenate => Phenylpyruvate. Prephenate <=> Phenylpyruvate + H2O + CO2 (R01373, EC 4.2.1.51). Catalysed by chorismate mutase / prephenate dehydratase: pheA.
- Phenylpyruvate <=> L-Phenylalanine. L-Phenylalanine + 2-Oxoglutarate <=> Phenylpyruvate + L-Glutamate (R00694, EC 2.6.1.1). Catalysed by aspartate aminotransferase: aspC (HD_1419).
- 3-(4-Hydroxyphenyl)pyruvate <=> L-Tyrosine. L-Tyrosine + 2-Oxoglutarate <=> 3-(4-Hydroxyphenyl)pyruvate + L-Glutamate (R00734, EC 2.6.1.1). Catalysed by aspartate aminotransferase: aspC.
- L-Arogenate => L-Phenylalanine. L-Arogenate <=> L-Phenylalanine + H2O + CO2 (R00691, EC 4.2.1.51). Catalysed by chorismate mutase / prephenate dehydratase: pheA.

Modules complete in this genome:
- Shikimate pathway, phosphoenolpyruvate + erythrose-4P => chorismate (M00022)
